MapMan bin: External stimuli response > pathogen > effector-triggered immunity (ETI) network
Species: Olea europaea
Database: MapMan bin assignment (PLAZA 5.0)
Identifier: 26.9.2
Parent bin: External stimuli response > pathogen
Child terms with annotated genes: External stimuli response > pathogen > effector-triggered immunity (ETI) network > TNL-mediated effector-triggered immunity (11); External stimuli response > pathogen > effector-triggered immunity (ETI) network > RIN4-RPM1 immune signalling (11); External stimuli response > pathogen > effector-triggered immunity (ETI) network > regulatory protein (NDR1) (4); External stimuli response > pathogen > effector-triggered immunity (ETI) network > EDS1-PAD4/SAG101 signalling heterodimers (3); External stimuli response > pathogen > effector-triggered immunity (ETI) network > co-regulatory protein (RAR1) (2); External stimuli response > pathogen > effector-triggered immunity (ETI) network > immunity suppressor protein (SOBER/TIPSY) (2)

External stimuli response > pathogen > effector-triggered immunity (ETI) network > TNL-mediated effector-triggered immunity (11):
- Oeu036793.1
- Oeu033639.1
- Oeu001179.1
- Oeu040021.1
- Oeu009568.1
- Oeu036817.1
- Oeu030351.1
- Oeu030566.1
- Oeu030619.1
- Oeu030565.1
- Oeu005312.1

External stimuli response > pathogen > effector-triggered immunity (ETI) network > RIN4-RPM1 immune signalling (11):
Oeu000409.1, Oeu002753.1, Oeu007414.1, Oeu009713.1, Oeu020350.1, Oeu023100.1, Oeu025026.1, Oeu031828.1, Oeu036220.1, Oeu037768.2, Oeu052098.1

External stimuli response > pathogen > effector-triggered immunity (ETI) network > regulatory protein (NDR1) (4):
Oeu007632.1 Oeu042915.1 Oeu007631.2 Oeu062613.1

External stimuli response > pathogen > effector-triggered immunity (ETI) network > EDS1-PAD4/SAG101 signalling heterodimers (3):
- Oeu008233.1
- Oeu045354.1
- Oeu029382.1

External stimuli response > pathogen > effector-triggered immunity (ETI) network > co-regulatory protein (RAR1) (2):
Oeu021736.1, Oeu042417.2

External stimuli response > pathogen > effector-triggered immunity (ETI) network > immunity suppressor protein (SOBER/TIPSY) (2):
- Oeu003172.1
- Oeu049726.1
